Oxidative phosphorylation in Ancylobacter rudongensis

Class: Energy metabolism. Proteins placed by automatic annotation (unreviewed entries).

Member: cytochrome-c oxidase (EC 7.1.1.9). Genes: SAMN05660859_0437 (A0A1G4PBC8), SAMN05660859_1979 (A0A1G4RY50), SAMN05660859_2783 (A0A1G4TB39)
  4 Fe(II)-[cytochrome c] + O2 + 8 H(+)(in) = 4 Fe(III)-[cytochrome c] + 2 H2O + 4 H(+)(out) [RHEA:11436]
Other members. Genes: SAMN05660859_1976 (A0A1G4RW50)
